Organism: Arabidopsis halleri
Source: PlantRegMap
Method: promoter scan with the factor's binding motif, no further support

Genes with the motif in their promoter (265):
Araha.0018s0017, Araha.0018s0018, Araha.0064s0001, Araha.0138s0030, Araha.0146s0004, Araha.0253s0003, Araha.0363s0005, Araha.0363s0006, Araha.0382s0001, Araha.0556s0002, Araha.0602s0004, Araha.0687s0010, Araha.0767s0001, Araha.0767s0003, Araha.0971s0002, Araha.0981s0001, Araha.10129s0002, Araha.10425s0002, Araha.10433s0001, Araha.10572s0011, Araha.1061s0011, Araha.10643s0001, Araha.10683s0006, Araha.10789s0013, Araha.1084s0008,
Araha.10896s0002, Araha.10914s0010, Araha.11050s0002, Araha.11325s0006, Araha.1140s0003, Araha.11429s0001, Araha.11451s0003, Araha.11745s0003, Araha.11756s0186, Araha.12057s0003, Araha.12133s0007, Araha.12226s0001, Araha.12494s0006, Araha.12604s0001, Araha.12632s0014, Araha.12720s0005, Araha.12824s0005, Araha.1329s0004, Araha.13599s0001, Araha.13660s0002, Araha.13738s0002, Araha.13825s0009, Araha.13949s0006, Araha.13956s0006, Araha.1407s0005,
Araha.14319s0011, Araha.14402s0005, Araha.14540s0004, Araha.1483s0003, Araha.14871s0002, Araha.15021s0002, Araha.15110s0002, Araha.15205s0004, Araha.15421s0001, Araha.15695s0005, Araha.15784s0001, Araha.1578s0007, Araha.16361s0003, Araha.16477s0001, Araha.16488s0012, Araha.17006s0002, Araha.17178s0003, Araha.17178s0004, Araha.17342s0001, Araha.1744s0011, Araha.17825s0001, Araha.17825s0004, Araha.1786s0011, Araha.1819s0006, Araha.1852s0002,
Araha.18806s0002, Araha.1904s0001, Araha.1919s0001, Araha.19221s0001, Araha.19449s0014, Araha.1947s0001, Araha.1947s0004, Araha.1949s0003, Araha.1949s0004, Araha.1949s0008, Araha.1949s0009, Araha.19679s0001, Araha.1971s0013, Araha.19829s0004, Araha.20125s0001, Araha.20402s0002, Araha.2084s0008, Araha.2119s0021, Araha.2125s0004, Araha.2130s0003, Araha.21478s0010, Araha.2152s0036, Araha.21617s0003, Araha.21654s0003, Araha.2177s0019,
Araha.22043s0002, Araha.22300s0002, Araha.22556s0006, Araha.2258s0002, Araha.2258s0018, Araha.22931s0001, Araha.22999s0007, Araha.2309s0002, Araha.23423s0001, Araha.24127s0011, Araha.24237s0007, Araha.24635s0004, Araha.24857s0004, Araha.24860s0002, Araha.2490s0026, Araha.25255s0004, Araha.25299s0006, Araha.25676s0010, Araha.25874s0005, Araha.26158s0001, Araha.2687s0003, Araha.27014s0008, Araha.27196s0002, Araha.2759s0007, Araha.2769s0008,
Araha.2769s0009, Araha.28244s0003, Araha.28802s0002, Araha.28901s0001, Araha.2901s0001, Araha.29475s0004, Araha.29924s0001, Araha.3055s0003, Araha.3055s0004, Araha.3055s0008, Araha.3067s0006, Araha.30916s0003, Araha.30916s0004, Araha.3105s0027, Araha.3105s0038, Araha.31279s0004, Araha.31279s0005, Araha.31301s0001, Araha.3147s0011, Araha.31673s0008, Araha.31673s0009, Araha.3179s0006, Araha.3202s0005, Araha.3224s0006, Araha.3224s0013,
Araha.32332s0002, Araha.3248s0007, Araha.33322s0005, Araha.3365s0021, Araha.3398s0003, Araha.3398s0004, Araha.3403s0027, Araha.3451s0011, Araha.3455s0009, Araha.3455s0010, Araha.34620s0001, Araha.3495s0010, Araha.35607s0014, Araha.3578s0005, Araha.3595s0010, Araha.3633s0004, Araha.36352s0004, Araha.37876s0004, Araha.37885s0002, Araha.38416s0001, Araha.38709s0001, Araha.38841s0001, Araha.3950s0001, Araha.3950s0002, Araha.3950s0004,
Araha.41952s0002, Araha.4197s0010, Araha.4197s0018, Araha.42074s0001, Araha.42074s0002, Araha.4280s0013, Araha.43502s0001, Araha.4378s0012, Araha.4414s0026, Araha.4449s0001, Araha.4531s0019, Araha.4647s0001, Araha.4706s0011, Araha.4744s0001, Araha.4747s0016, Araha.48127s0001, Araha.4820s0011, Araha.4820s0018, Araha.48230s0001, Araha.4857s0001, Araha.5020s0010, Araha.5052s0007, Araha.5052s0008, Araha.5217s0002, Araha.53195s0001,
Araha.53589s0001, Araha.53888s0002, Araha.5406s0006, Araha.55074s0003, Araha.56299s0001, Araha.57029s0002, Araha.57029s0003, Araha.57783s0001, Araha.5811s0002, Araha.5821s0013, Araha.5826s0009, Araha.5848s0001, Araha.6004s0006, Araha.60507s0004, Araha.60507s0005, Araha.6170s0001, Araha.6292s0003, Araha.63485s0001, Araha.6365s0015, Araha.6396s0006, Araha.6424s0017, Araha.65638s0001, Araha.6740s0003, Araha.67904s0002, Araha.68811s0002,
Araha.6900s0009, Araha.6900s0010, Araha.69061s0002, Araha.69929s0001, Araha.7152s0002, Araha.7166s0006, Araha.7381s0001, Araha.7517s0016, Araha.7551s0002, Araha.7551s0003, Araha.7683s0002, Araha.7691s0001, Araha.7743s0011, Araha.7904s0017, Araha.7904s0018, Araha.8060s0004, Araha.8060s0005, Araha.8095s0003, Araha.8311s0001, Araha.8420s0003, Araha.8452s0002, Araha.8466s0004, Araha.8490s0005, Araha.8625s0011, Araha.8818s0004,
Araha.8919s0003, Araha.8919s0004, Araha.9110s0002, Araha.9118s0003, Araha.9281s0004, Araha.9299s0002, Araha.9375s0005, Araha.9394s0003, Araha.9544s0004, Araha.9694s0001, Araha.9736s0001, Araha.9764s0011, Araha.9852s0008, Araha.9925s0006, Araha.9951s0001

Regulon: Araha.14007s0009 targets
